Pathway: Homologous recombination - Cyclobacterium xiamenense
KEGG pathway cxi03440
Organism: Cyclobacterium xiamenense (Prokaryotes > Bacteria > Bacteroidota > Cyclobacterium)
Derived from the reference map by orthology, which does not show that the pathway is active here.
Only part of this genome's gene assignments is listed here.
Class: Genetic Information Processing > Replication and repair

## Genes
* pnp (ABWH99_19590): polyribonucleotide nucleotidyltransferase [K00962; EC 2.7.7.8]
* ruvC (ABWH99_19200): crossover junction endodeoxyribonuclease RuvC [K01159; EC 3.1.21.10]
* dnaG (ABWH99_18380): DNA primase [K02316; EC 2.7.7.101]
* polA (ABWH99_03965): DNA polymerase I [K02335; EC 2.7.7.7]
* dnaE (ABWH99_03790): DNA polymerase III subunit alpha [K02337; EC 2.7.7.7]
* dnaN (ABWH99_09310): DNA polymerase III subunit beta [K02338; EC 2.7.7.7]
* holA (ABWH99_12925): DNA polymerase III subunit delta [K02340; EC 2.7.7.7]
* ABWH99_17640: 3'-5' exonuclease [K02342; EC 2.7.7.7]
* ABWH99_18475: exonuclease domain-containing protein [K02342; EC 2.7.7.7]
* ssb (ABWH99_02640): single-strand DNA-binding protein [K03111]
* ssb (ABWH99_20975): single-strand DNA-binding protein [K03111]
* sbcD (ABWH99_05120): DNA repair protein SbcD/Mre11 [K03547]
* ruvB (ABWH99_04020): holliday junction DNA helicase RuvB [K03551; EC 5.6.2.4]
* recA (ABWH99_08640): recombination protein RecA [K03553]
* recO (ABWH99_19365): DNA repair protein RecO (recombination protein O) [K03584]
* recN (ABWH99_22805): DNA repair protein RecN (Recombination protein N) [K03631]
* recQ (ABWH99_04280): DNA helicase RecQ [K03654; EC 5.6.2.4]
* ABWH99_09265: ATP-dependent DNA helicase RecQ [K03654; EC 5.6.2.4]
* priA (ABWH99_13750): primosomal protein N' (replication factor Y) (superfamily II helicase) [K04066; EC 5.6.2.4]
* recJ (ABWH99_04745): single-stranded-DNA-specific exonuclease [K07462; EC 3.1.-.-]
